L-asparagine biosynthesis in Bisgaardia hudsonensis

Class: Amino-acid biosynthesis. Proteins placed by automatic annotation (unreviewed entries).

Sub-pathway: L-asparagine from L-aspartate (ammonia route)
Step 1 of 1: aspartate--ammonia ligase (EC 6.3.1.1). Genes: asnA (EV697_10490, A0A4R2MXS6)
  L-aspartate + NH4(+) + ATP = L-asparagine + AMP + diphosphate + H(+) [RHEA:11372]
